Nitrate reduction (assimilation) in Nocardioides turkmenicus

Class: Nitrogen metabolism. Proteins placed by automatic annotation (unreviewed entries).

Member: assimilatory sulfite reductase (ferredoxin) (EC 1.8.7.1). Genes: nirB (G5C66_02480, A0A6M1R512)
  hydrogen sulfide + 6 oxidized [2Fe-2S]-[ferredoxin] + 3 H2O = sulfite + 6 reduced [2Fe-2S]-[ferredoxin] + 7 H(+) [RHEA:23132]
